(R)-pantothenate biosynthesis in Paracidovorax avenae ATCC 19860

Class: Cofactor biosynthesis. Proteins placed by automatic annotation (unreviewed entries).

Sub-pathway: (R)-pantoate from 3-methyl-2-oxobutanoate
Step 1 of 2: 3-methyl-2-oxobutanoate hydroxymethyltransferase (EC 2.1.2.11). Genes: panB (Acav_3760, F0Q0Y4)
  (6R)-5,10-methylene-5,6,7,8-tetrahydrofolate + 3-methyl-2-oxobutanoate + H2O = 2-dehydropantoate + (6S)-5,6,7,8-tetrahydrofolate [RHEA:11824]
Step 2 of 2: 2-dehydropantoate 2-reductase (EC 1.1.1.169). Genes: Acav_1438 (F0Q288), Acav_0317 (F0Q3J8), Acav_3016 (F0Q5V7)
  (R)-pantoate + NADP(+) = 2-dehydropantoate + NADPH + H(+) [RHEA:16233]

Sub-pathway: (R)-pantothenate from (R)-pantoate and beta-alanine
Step 1 of 1: pantoate--beta-alanine ligase (AMP-forming) (EC 6.3.2.1). Genes: panC (Acav_3761, F0Q0Y5)
  (R)-pantoate + beta-alanine + ATP = (R)-pantothenate + AMP + diphosphate + H(+) [RHEA:10912]
